One subsystem of AGORA2 Bradyrhizobium elkanii USDA 76, a genome-scale metabolic model of Bradyrhizobium elkanii USDA 76, version 2.01: 17 reactions and 39 genes.

- 3,4-Dihydroxymandelaldehyde + H+ + NADH ⇌ 3,4-Dihydroxyphenylethyleneglycol + NAD+ in the cytosol. 3, 4-Dihydroxyphenylethyleneglycol:NAD+ Oxidoreductase (EC 1.1.1.1), encoded by g.32186.CDS.8019 or g.32186.CDS.359 or g.32186.CDS.127 or g.32186.CDS.5833 or g.32186.CDS.7426 or g.32186.CDS.4604 or g.32186.CDS.8015 or g.32186.CDS.6025 or g.32186.CDS.6962 or g.32186.CDS.2074 or g.32186.CDS.3414 or g.32186.CDS.7210 or g.32186.CDS.7463.
- 3-Hydroxyphenylacetate + H+ + NADH + O2 → (3,4-dihydroxyphenyl)acetate + H2O + NAD+ in the cytosol. 3-Hydroxyphenylacetate,NADH:oxygen oxidoreductase (3-hydroxylating) (EC 1.14.13.3), encoded by g.32186.CDS.8073 or g.32186.CDS.4178.
- 5-Carboxymethyl-2-hydroxymuconate semialdehyde + H2O + NAD+ → 5-Carboxymethyl-2-hydroxymuconate + 2 H+ + NADH in the cytosol. 4 carboxy 2 hydroxymuconate 6 semialdehyde dehydrogenase (EC 1.1.1.312), encoded by g.32186.CDS.4719.
- 5-Carboxymethyl-2-hydroxymuconate ⇌ 5-Carboxy-2-oxohept-3-enedioate in the cytosol. 5 carboxymethyl 2 hydroxymuconate delta isomerase (EC 5.3.3.10), encoded by g.32186.CDS.4082.
- 5-Carboxy-2-oxohept-3-enedioate + H+ → 2-Hydroxyhepta-2-4-dienedioate + CO2 in the cytosol. 5 carboxy 2 oxohept 3 enedioate decarboxylation (EC 4.1.1.68), encoded by g.32186.CDS.4244.
- 2-Hydroxyhepta-2-4-dienedioate ⇌ 2-Oxohept-3-ene-1,7-dioate in the cytosol. 2-hydroxyhepta-2,4-diene-1,7-dioate isomerase (EC 4.1.1.68), encoded by g.32186.CDS.4244.
- 2-Oxohept-3-ene-1,7-dioate + H2O → 2,4-Dihydroxyhept-2-enedioate in the cytosol. 2-oxo-hept-3-ene-1,7-dioate hydratase (EC 4.2.1.-), encoded by g.32186.CDS.4469 or g.32186.CDS.6712.
- 2,4-Dihydroxyhept-2-enedioate → Pyruvate + Succinic semialdehyde in the cytosol. 2,4-dihydroxyhept-2-ene-1,7-dioic acid aldolase (EC 4.1.2.52), encoded by g.32186.CDS.4343.
- 4-hydroxyphenylacetate + H+ + NADH + O2 → (3,4-dihydroxyphenyl)acetate + H2O + NAD+ in the cytosol. 4-hydroxyphenylacetate,nadh[c]:oxygen oxidoreductase (3-hydroxylating) (EC 1.14.13.3), encoded by g.32186.CDS.8073 or g.32186.CDS.4178.
- L-Arogenate + NAD+ ⇌ CO2 + NADH + L-tyrosine in the cytosol. Arogenate dehydrogenase (NAD+) (EC 1.3.1.43), encoded by 398525.3.416_23.peg.
- H2O + L-tyrosine → Ammonium + Phenol + Pyruvate in the cytosol. L tyrosine phenol lyase deaminating pyruvate forming (EC 4.1.99.19), no gene assigned.
- 2-Oxoglutarate + L-tyrosine ⇌ 3-(4-hydroxyphenyl)pyruvate + L-glutamate in the cytosol. Tyrosine Transaminase (EC 2.6.1.1, 2.6.1.5, 2.6.1.57, 2.6.1.9), encoded by 398525.3.3206_21.peg or 398525.3.3648_21.peg or 398525.3.4039_21.peg or 398525.3.415_17_20.peg or 398525.3.415_17_20.peg or 398525.3.451_21.peg or 398525.3.4807_21.peg or 398525.3.4836_21.peg or 398525.3.512_21.peg or 398525.3.5308_21.peg or 398525.3.6255_21.peg or 398525.3.6948_21.peg or 398525.3.7968_20.peg or 398525.3.8781_21.peg.
- 3-(4-hydroxyphenyl)pyruvate + O2 → CO2 + homogentisate in the cytosol. 4-Hydroxyphenylpyruvate:Oxygen Oxidoreductase (EC 1.13.11.27), encoded by g.32186.CDS.1836 or g.32186.CDS.1836.
- homogentisate + O2 → 4-maleylacetoacetate + H+ in the cytosol. Homogentisate:Oxygen 1, 2-Oxidoreductase (Decyclizing) (EC 1.13.11.5), encoded by g.32186.CDS.1246.
- NAD+ + Prephenate → 3-(4-hydroxyphenyl)pyruvate + CO2 + NADH in the cytosol. prephenate dehydrogenase (EC 1.3.1.12), encoded by 398525.3.416_23.peg.
- NADP+ + Prephenate → 3-(4-hydroxyphenyl)pyruvate + CO2 + NADPH in the cytosol. PrephenateNADP+ oxidoreductase(decarboxylating) (EC 1.3.1.13), encoded by g.32186.CDS.794.
- H2O + O2 + Tyramine → (4-hydroxyphenyl)acetaldehyde + Hydrogen peroxide + Ammonium in the cytosol. Tyramine:Oxygen Oxidoreductase (Deaminating) (Flavin-Containing) (Cytosol) (EC 1.4.3.21, 1.4.3.4, 1.4.9.2, 1.4.99.4), encoded by g.32186.CDS.4630.

Genes: g.32186.CDS.8019, g.32186.CDS.359, g.32186.CDS.127, g.32186.CDS.5833, g.32186.CDS.7426, g.32186.CDS.4604, g.32186.CDS.8015, g.32186.CDS.6025, g.32186.CDS.6962, g.32186.CDS.2074, g.32186.CDS.3414, g.32186.CDS.7210, g.32186.CDS.7463, g.32186.CDS.1836, g.32186.CDS.8073, g.32186.CDS.4178, g.32186.CDS.4719, g.32186.CDS.4244, g.32186.CDS.4082, g.32186.CDS.4343, g.32186.CDS.1246, 398525.3.416_23.peg, g.32186.CDS.4469, g.32186.CDS.6712, g.32186.CDS.794, g.32186.CDS.4630, 398525.3.3206_21.peg, 398525.3.3648_21.peg, 398525.3.4039_21.peg, 398525.3.415_17_20.peg, 398525.3.451_21.peg, 398525.3.4807_21.peg, 398525.3.4836_21.peg, 398525.3.512_21.peg, 398525.3.5308_21.peg, 398525.3.6255_21.peg, 398525.3.6948_21.peg, 398525.3.7968_20.peg, 398525.3.8781_21.peg

Subsystem: Tyrosine metabolism